# Galactose metabolism - Jannaschia sp. CCS1
KEGG pathway jan00052
Organism: Jannaschia sp. CCS1 (Prokaryotes > Bacteria > Alphaproteobacteria > Jannaschia)
The steps and any description are KEGG's general ones. This genome's genes are matched to them by orthology.
Class: Metabolism > Carbohydrate metabolism

Galactonate degradation, De Ley-Doudoroff pathway, galactonate => glycerate-3P (module M00552, complete in this genome):
(1) D-Galactonate => 2-Dehydro-3-deoxy-D-galactonate. D-Galactonate <=> 2-Dehydro-3-deoxy-D-galactonate + H2O (R03033, EC 4.2.1.6). Catalysed by galactonate dehydratase: Jann_1665.
(2) 2-Dehydro-3-deoxy-D-galactonate => 2-Dehydro-3-deoxy-6-phospho-D-galactonate. ATP + 2-Dehydro-3-deoxy-D-galactonate <=> ADP + 2-Dehydro-3-deoxy-6-phospho-D-galactonate (R03387, EC 2.7.1.58). Catalysed by 2-dehydro-3-deoxygalactonokinase: Jann_3833.
(3) 2-Dehydro-3-deoxy-6-phospho-D-galactonate => D-Glyceraldehyde 3-phosphate. 2-Dehydro-3-deoxy-6-phospho-D-galactonate <=> Pyruvate + D-Glyceraldehyde 3-phosphate (R01064, EC 4.1.2.21). Catalysed by 2-dehydro-3-deoxyphosphogalactonate aldolase: Jann_3832.
(4) D-Glyceraldehyde 3-phosphate => 3-Phospho-D-glyceroyl phosphate. D-Glyceraldehyde 3-phosphate + Orthophosphate + NAD+ <=> 3-Phospho-D-glyceroyl phosphate + NADH + H+ (R01061, EC 1.2.1.12). Catalysed by glyceraldehyde 3-phosphate dehydrogenase (phosphorylating): Jann_1695, Jann_1698, Jann_3828.
(5) 3-Phospho-D-glyceroyl phosphate => 3-Phospho-D-glycerate. ATP + 3-Phospho-D-glycerate <=> ADP + 3-Phospho-D-glyceroyl phosphate (R01512, EC 2.7.2.3). Catalysed by phosphoglycerate kinase: Jann_1694.

Further reactions:
- UDP-alpha-D-galactose <=> UDP-glucose. UDP-glucose <=> UDP-alpha-D-galactose (R00291, EC 5.1.3.2). Catalysed by UDP-glucose 4-epimerase: Jann_4113.
- Galactitol => D-Tagatose. Galactitol + NAD+ <=> D-Tagatose + NADH + H+ (R02928, EC 1.1.1.16). Catalysed by galactitol 2-dehydrogenase / sorbitol dehydrogenase: Jann_2906.
- D-Galactose => D-Galactono-1,4-lactone. D-Galactose + NAD+ <=> D-Galactono-1,4-lactone + NADH + H+ (R01094, EC 1.1.1.48). Catalysed by galactose dehydrogenase: Jann_3834.
- D-Galactose => D-Galactono-1,4-lactone. D-Galactose + NADP+ <=> D-Galactono-1,4-lactone + NADPH + H+ (R01097, EC 1.1.1.120, 1.1.1.48). Catalysed by galactose dehydrogenase: Jann_3834.
- D-Galactose <=> D-Tagatose (R13545, EC 5.3.1.4). Catalysed by L-arabinose isomerase: Jann_3096.
- alpha-D-Glucose <=> alpha-D-Glucose 6-phosphate. ATP + alpha-D-Glucose <=> ADP + alpha-D-Glucose 6-phosphate (R01786, EC 2.7.1.2). Catalysed by glucokinase: Jann_1943.
- Galactan => D-Galactose. Galactan + H2O <=> D-Galactose + Galactan (R01105, EC 3.2.1.23). Catalysed by beta-galactosidase: Jann_3830.
- alpha-D-Galactosyl-(1->3)-1D-myo-inositol <=> D-Galactose + myo-Inositol. alpha-D-Galactosyl-(1->3)-1D-myo-inositol + H2O <=> myo-Inositol + D-Galactose (R01194, EC 3.2.1.22). Catalysed by alpha-galactosidase: Jann_3835.
- Raffinose => Sucrose. Raffinose + H2O <=> D-Galactose + Sucrose (R01103, EC 3.2.1.22). Catalysed by alpha-galactosidase: Jann_3835.
- Sucrose => D-Glucose + D-Fructose. Sucrose + H2O <=> D-Fructose + D-Glucose (R00801, EC 3.2.1.20). Catalysed by alpha-glucosidase: Jann_1949, Jann_3112.
- Melibiose => D-Galactose + D-Glucose. Melibiose + H2O <=> D-Galactose + D-Glucose (R01101, EC 3.2.1.22). Catalysed by alpha-galactosidase: Jann_3835.
- Stachyose => D-Galactose + Raffinose. Stachyose + H2O <=> Raffinose + D-Galactose (R03634, EC 3.2.1.22). Catalysed by alpha-galactosidase: Jann_3835.
- D-Gal alpha 1->6D-Gal alpha 1->6D-Glucose => Melibiose + D-Galactose. D-Gal alpha 1->6D-Gal alpha 1->6D-Glucose + H2O <=> D-Galactose + Melibiose (R05549, EC 3.2.1.22). Catalysed by alpha-galactosidase: Jann_3835.
- D-Glucose 1-phosphate <=> UDP-glucose. UTP + D-Glucose 1-phosphate <=> Diphosphate + UDP-glucose (R00289, EC 2.7.7.9). Catalysed by UTP--glucose-1-phosphate uridylyltransferase: Jann_0218.
- D-Glucose 1-phosphate <=> alpha-D-Glucose 6-phosphate (R00959, EC 5.4.2.2). Catalysed by phosphoglucomutase: Jann_3117.
- 3-beta-D-Galactosyl-sn-glycerol <=> Glycerol + D-Galactose. 3-beta-D-Galactosyl-sn-glycerol + H2O <=> D-Galactose + Glycerol (R01104, EC 3.2.1.22). Catalysed by alpha-galactosidase: Jann_3835.
- Epimelibiose <=> D-Mannose + D-Galactose. Epimelibiose + H2O <=> D-Mannose + D-Galactose (R01329, EC 3.2.1.22). Catalysed by alpha-galactosidase: Jann_3835.
- Melibiitol <=> D-Sorbitol + D-Galactose. Melibiitol + H2O <=> D-Sorbitol + D-Galactose (R02926, EC 3.2.1.22). Catalysed by alpha-galactosidase: Jann_3835.

Compounds on the reference map, across all species:
UDP-glucose; D-Glucose; UDP-alpha-D-galactose; D-Fructose 6-phosphate; Sucrose; D-Fructose; D-Glucose 1-phosphate; Glycerone phosphate; Glycerol; D-Glyceraldehyde 3-phosphate; D-Galactose; myo-Inositol; D-Mannose; Lactose; alpha-D-Glucose; alpha-D-Galactose 1-phosphate; Raffinose; D-Glyceraldehyde; alpha-D-Glucose 6-phosphate; D-Sorbitol; D-Tagatose; D-Galactonate; alpha-D-Galactose; D-Tagatose 6-phosphate; D-Galactose 6-phosphate; N-Acetyl-D-galactosamine; 2-Dehydro-3-deoxy-D-galactonate; alpha-D-Galactosyl-(1->3)-1D-myo-inositol; 2-Dehydro-3-deoxy-6-phospho-D-galactonate; Stachyose; Galactitol; D-Galactosamine; D-Galactono-1,5-lactone; D-Galactono-1,4-lactone; UDP-alpha-D-galactofuranose; D-Tagatose 1,6-bisphosphate; Lactose 6'-phosphate; Melibiitol; Epimelibiose; 3-beta-D-Galactosyl-sn-glycerol; Melibiose; D-Gal alpha 1->6D-Gal alpha 1->6D-Glucose; Galactan; Galactitol 1-phosphate; N-Acetyl-D-galactosamine 6-phosphate; D-Galactosamine 6-phosphate

Modules complete in this genome:
- Galactonate degradation, De Ley-Doudoroff pathway, galactonate => glycerate-3P (M00552)

Related pathways:
- Glycolysis / Gluconeogenesis; Pentose phosphate pathway; Pentose and glucuronate interconversions; Fructose and mannose metabolism; Amino sugar and nucleotide sugar metabolism
